RNA biosynthesis > RNA polymerase II-dependent transcription > RNA polymerase-II phosphorylation/dephosphorylation > CTDK-I protein kinase complex
Davidia involucrata, MapMan bin assignment (PLAZA 5.0)

Identifier: 15.3.2.1
Parent bin: RNA biosynthesis > RNA polymerase II-dependent transcription > RNA polymerase-II phosphorylation/dephosphorylation
Child terms with annotated genes: RNA biosynthesis > RNA polymerase II-dependent transcription > RNA polymerase-II phosphorylation/dephosphorylation > CTDK-I protein kinase complex > catalytic component CDKC-1/CTK1 (2); RNA biosynthesis > RNA polymerase II-dependent transcription > RNA polymerase-II phosphorylation/dephosphorylation > CTDK-I protein kinase complex > T-class cyclin regulatory component (2)

RNA biosynthesis > RNA polymerase II-dependent transcription > RNA polymerase-II phosphorylation/dephosphorylation > CTDK-I protein kinase complex > catalytic component CDKC-1/CTK1 (2):
- Dinv04285
- Dinv21902

RNA biosynthesis > RNA polymerase II-dependent transcription > RNA polymerase-II phosphorylation/dephosphorylation > CTDK-I protein kinase complex > T-class cyclin regulatory component (2):
Dinv00508, Dinv42501
